One subsystem of EMBL GEMs Aequorivita viscosa CGMCC 1 11023, a genome-scale metabolic model of Aequorivita viscosa CGMCC 1 11023: 31 reactions and 15 genes.
The model file names no subsystems; reactions are grouped by the subsystem or pathway that their identifiers have in BiGG, VMH, KEGG or MetaCyc, so a group may be only a fragment of its pathway.

1. D-alanine-D-alanine dipeptidase, EC 3.4.13.22
   D-Alanyl-D-alanine + H2O → 2 D-Alanine  (cytosol)
   Genes: WP_083540663.1

2. L-alanyl-gamma-L-glutamate peptidase, EC 3.4.13.18
   L-alanine-L-glutamate + H2O → L-Alanine + L-Glutamate  (cytosol)
   Genes: WP_073221518.1

3. Murein D,D-endopeptidase (murein4px4px4p) (periplasm)
   H2O + Three disacharide linked murein units (tetrapeptide crosslinked tetrapeptide (A2pm->D-ala) & tetrapeptide corsslinked tetrapeptide (A2pm->D-ala)) (middle of chain) → Three disacharide linked murein units (tetrapeptide crosslinked tetrapeptide (A2pm->D-ala), one uncrosslinked tetrapaptide) (middle of chain)  (periplasm)

4. Murein lytic transglycosylase (murein4px4p4p) (periplasm)
   Three disacharide linked murein units (tetrapeptide crosslinked tetrapeptide (A2pm->D-ala), one uncrosslinked tetrapaptide) (middle of chain) → N-Acetyl-D-glucosamine(anhydrous)N-Acetylmuramyl-tetrapeptide + Two disacharide linked murein units, tetrapeptide corsslinked tetrapeptide (A2pm->D-ala) (middle of chain)  (periplasm)
   Genes: WP_073214784.1

5. N-Acetyl-D-glucosamine(anhydrous)N-Acetylmuramyl-tetrapeptide amidase (periplasm)
   N-Acetyl-D-glucosamine(anhydrous)N-Acetylmuramyl-tetrapeptide + H2O → L-alanine-D-glutamate-meso-2,6-diaminoheptanedioate-D-alanine + N-Acetyl-D-glucosamine(anhydrous)N-Acetylmuramic acid  (periplasm)
   Genes: WP_073219423.1

6. Tetrapeptide (LalaDgluMdapDala) transport via ABC system (periplasm)
   ATP [cytosol] + H2O [cytosol] + L-alanine-D-glutamate-meso-2,6-diaminoheptanedioate-D-alanine [periplasm] → L-alanine-D-glutamate-meso-2,6-diaminoheptanedioate-D-alanine [cytosol] + ADP [cytosol] + H+ [cytosol] + Phosphate [cytosol]

7. Tetrapeptide L,D-carboxypeptidase
   L-alanine-D-glutamate-meso-2,6-diaminoheptanedioate-D-alanine + H2O → L-alanine-D-glutamate-meso-2,6-diaminoheptanedioate + D-Alanine  (cytosol)
   Genes: WP_073218436.1

8. UDP-N-acetylmuramate:L-alanyl-gamma-D-glutamyl-meso-diaminopimelate ligase
   L-alanine-D-glutamate-meso-2,6-diaminoheptanedioate + ATP + UDP-N-acetylmuramate → ADP + H+ + Phosphate + UDP-N-acetylmuramoyl-L-alanyl-D-gamma-glutamyl-meso-2,6-diaminopimelate  (cytosol)
   Genes: WP_073215982.1

9. UDP-N-acetylmuramate:L-alanyl-gamma-D-glutamyl-meso-diaminopimelate-D-alanine ligase
   L-alanine-D-glutamate-meso-2,6-diaminoheptanedioate-D-alanine + ATP + UDP-N-acetylmuramate → ADP + H+ + Phosphate + UDP-N-acetylmuramoyl-L-alanyl-D-gamma-glutamyl-meso-2,6-diaminopimelate-D-alanine  (cytosol)
   Genes: WP_073215982.1

10. UDP-N-acetylmuramoyl-L-alanyl-D-gamma-glutamyl-meso-2,6-diaminopimelate-D-alanine L,D-carboxypeptidase
   H2O + UDP-N-acetylmuramoyl-L-alanyl-D-gamma-glutamyl-meso-2,6-diaminopimelate-D-alanine → D-Alanine + UDP-N-acetylmuramoyl-L-alanyl-D-gamma-glutamyl-meso-2,6-diaminopimelate  (cytosol)
   Genes: WP_073218436.1

11. GlcNAc-anhMurNAc transport in via proton symport (periplasm)
   N-Acetyl-D-glucosamine(anhydrous)N-Acetylmuramic acid [periplasm] + H+ [periplasm] → N-Acetyl-D-glucosamine(anhydrous)N-Acetylmuramic acid [cytosol] + H+ [cytosol]

12. N-Acetyl-D-glucosamine(anhydrous)N-Acetylmuramyl beta -1,4-N-acetylglucosaminidase
   N-Acetyl-D-glucosamine(anhydrous)N-Acetylmuramic acid + H2O → N-Acetyl-D-glucosamine + 1,6-anhydrous-N-Acetylmuramate  (cytosol)

13. N-acetylglucosamine kinase, EC 2.7.1.59
   N-Acetyl-D-glucosamine + ATP → N-Acetyl-D-glucosamine 6-phosphate + ADP + H+  (cytosol)

14. 1,6-anhydrous-N-Acetylmuramate kinase
   1,6-anhydrous-N-Acetylmuramate + ATP + H2O → N-acetylmuramate 6-phosphate + ADP + H+  (cytosol)
   Genes: WP_073217936.1

15. GlcNAc-anhMurNAc tetrapeptide transport in via proton symport (periplasm)
   N-Acetyl-D-glucosamine(anhydrous)N-Acetylmuramyl-tetrapeptide [periplasm] + H+ [periplasm] → N-Acetyl-D-glucosamine(anhydrous)N-Acetylmuramyl-tetrapeptide [cytosol] + H+ [cytosol]

16. N-Acetyl-D-glucosamine(anhydrous)N-Acetylmuramyl-tetrapeptide amidase
   N-Acetyl-D-glucosamine(anhydrous)N-Acetylmuramyl-tetrapeptide + H2O → L-alanine-D-glutamate-meso-2,6-diaminoheptanedioate-D-alanine + N-Acetyl-D-glucosamine(anhydrous)N-Acetylmuramic acid  (cytosol)
   Genes: WP_073219423.1

17. N-Acetyl-D-glucosamine(anhydrous)N-Acetylmuramyl-tetrapeptide L,D-carboxypeptidase
   N-Acetyl-D-glucosamine(anhydrous)N-Acetylmuramyl-tetrapeptide + H2O → D-Alanine + N-Acetyl-D-glucosamine(anhydrous)N-Acetylmuramyl-tripeptide  (cytosol)
   Genes: WP_073218436.1

18. N-Acetyl-D-glucosamine(anhydrous)N-Acetylmuramyl-tripeptide amidase
   N-Acetyl-D-glucosamine(anhydrous)N-Acetylmuramyl-tripeptide + H2O → L-alanine-D-glutamate-meso-2,6-diaminoheptanedioate + N-Acetyl-D-glucosamine(anhydrous)N-Acetylmuramic acid  (cytosol)
   Genes: WP_073219423.1

19. N-Acetyl-D-glucosamine(anhydrous)N-Acetylmuramyl-tetrapeptide beta -1,4-N-acetylglucosaminidase
   N-Acetyl-D-glucosamine(anhydrous)N-Acetylmuramyl-tetrapeptide + H2O → N-Acetyl-D-glucosamine + 1,6-anhydrous-N-Acetylmuramyl-tetrapeptide  (cytosol)

20. Anhydrous-N-Acetylmuramyl-tetrapeptide amidase
   1,6-anhydrous-N-Acetylmuramyl-tetrapeptide + H2O → L-alanine-D-glutamate-meso-2,6-diaminoheptanedioate-D-alanine + 1,6-anhydrous-N-Acetylmuramate  (cytosol)
   Genes: WP_073219423.1

21. Anhydrous-N-Acetylmuramyl-tetrapeptide L,D-carboxypeptidase
   1,6-anhydrous-N-Acetylmuramyl-tetrapeptide + H2O → D-Alanine + 1,6-anhydrous-N-Acetylmuramyl-tripeptide  (cytosol)
   Genes: WP_073218436.1

22. Anhydrous-N-Acetylmuramyl-tripeptide amidase
   1,6-anhydrous-N-Acetylmuramyl-tripeptide + H2O → L-alanine-D-glutamate-meso-2,6-diaminoheptanedioate + 1,6-anhydrous-N-Acetylmuramate  (cytosol)
   Genes: WP_073219423.1

23. Murein D,D-endopeptidase (murein4px4p) (periplasm)
   H2O + Two disacharide linked murein units, tetrapeptide corsslinked tetrapeptide (A2pm->D-ala) (middle of chain) → Two linked disacharide tetrapeptide murein units (uncrosslinked, middle of chain)  (periplasm)

24. Murein lytic transglycosylase (murein4p4p) (periplasm)
   Two linked disacharide tetrapeptide murein units (uncrosslinked, middle of chain) → 2 N-Acetyl-D-glucosamine(anhydrous)N-Acetylmuramyl-tetrapeptide  (periplasm)
   Genes: WP_073214784.1

25. Murein L,D-endopeptidase (murein3px3p) (periplasm)
   H2O + Two disacharide linked murein units, tripeptide crosslinked tripeptide (A2pm->A2pm) (middle of chain) → Two linked disacharide tripeptide murein units (uncrosslinked, middle of chain)  (periplasm)
   Genes: WP_073214793.1 or WP_073214964.1 or WP_073215145.1 or WP_073215970.1 or WP_073217048.1 or WP_073217743.1 or WP_073218377.1 or WP_073221453.1

26. Murein lytic transglycosylase (murein3p3p) (periplasm)
   Two linked disacharide tripeptide murein units (uncrosslinked, middle of chain) → 2 N-Acetyl-D-glucosamine(anhydrous)N-Acetylmuramyl-tripeptide  (periplasm)
   Genes: WP_073214784.1

27. N-Acetyl-D-glucosamine(anhydrous)N-Acetylmuramyl-tripeptide amidase (periplasm)
   N-Acetyl-D-glucosamine(anhydrous)N-Acetylmuramyl-tripeptide + H2O → L-alanine-D-glutamate-meso-2,6-diaminoheptanedioate + N-Acetyl-D-glucosamine(anhydrous)N-Acetylmuramic acid  (periplasm)
   Genes: WP_073219423.1

28. Tripeptide (LalaDgluMdap) transport via ABC system (periplasm)
   ATP [cytosol] + H2O [cytosol] + L-alanine-D-glutamate-meso-2,6-diaminoheptanedioate [periplasm] → L-alanine-D-glutamate-meso-2,6-diaminoheptanedioate [cytosol] + ADP [cytosol] + H+ [cytosol] + Phosphate [cytosol]

29. GlcNAc-anhMurNAc tripeptide transport in via proton symport (periplasm)
   N-Acetyl-D-glucosamine(anhydrous)N-Acetylmuramyl-tripeptide [periplasm] + H+ [periplasm] → N-Acetyl-D-glucosamine(anhydrous)N-Acetylmuramyl-tripeptide [cytosol] + H+ [cytosol]

30. Murein L,D-endopeptidase (murein5px3p) (periplasm)
   H2O + Two disacharide linked murein units, pentapeptide corsslinked tripeptide (A2pm->A2pm) (middle of chain) → Two linked disacharide pentapeptide and tripeptide murein units (uncrosslinked, middle of chain)  (periplasm)
   Genes: WP_073214793.1 or WP_073214964.1 or WP_073215145.1 or WP_073215970.1 or WP_073217048.1 or WP_073217743.1 or WP_073218377.1 or WP_073221453.1

31. Murein lytic transglycosylase (murein4p3p) (periplasm)
   Two linked disacharide tetrapeptide and tripeptide murein units (uncrosslinked, middle of chain) → N-Acetyl-D-glucosamine(anhydrous)N-Acetylmuramyl-tripeptide + N-Acetyl-D-glucosamine(anhydrous)N-Acetylmuramyl-tetrapeptide  (periplasm)
   Genes: WP_073214784.1

Subsystem: Murein Recycling